N(7)-methylguanine-tRNA biosynthesis in Pseudomonas simiae

Class: tRNA modification. Proteins placed by automatic annotation (unreviewed entries).

Member: tRNA (guanine(46)-N(7))-methyltransferase (EC 2.1.1.33). Genes: trmB (PS417_26770, A0A1N7UJ29)
  guanosine(46) in tRNA + S-adenosyl-L-methionine = N(7)-methylguanosine(46) in tRNA + S-adenosyl-L-homocysteine [RHEA:42708]
